L-valine degradation in Neptunomonas antarctica

Class: Amino-acid degradation. Proteins placed by automatic annotation (unreviewed entries).

Member: 3-hydroxyisobutyrate dehydrogenase (EC 1.1.1.31). Genes: SAMN05421760_11225 (A0A1N7P1D2)
  3-hydroxy-2-methylpropanoate + NAD(+) = 2-methyl-3-oxopropanoate + NADH + H(+) [RHEA:17681]
